# Porphyrin metabolism - Streptomyces pratensis
KEGG pathway sfa00860
Organism: Streptomyces pratensis (Prokaryotes > Bacteria > Actinomycetota > Streptomyces)
The steps and any description are KEGG's general ones. This genome's genes are matched to them by orthology.
Class: Metabolism > Metabolism of cofactors and vitamins

Porphyrins are a group of chemical compounds with the backbone ring structure consisting of four linked pyrrole units. Metal complexes of porphyrins, as well as those of corrinoids with the one-carbon shorter ring structure, play important biological roles. They include iron-containing heme, magnesium-containing chlorophyll, nickel-containing coenzyme F430 and cobalt-containing cobamide (such as vitamin B12 coenzyme) as shown in this map.

Heme biosynthesis, plants and bacteria, glutamate => heme (module M00121, complete in this genome)
Step 1: L-Glutamate => L-Glutamyl-tRNA(Glu). tRNA(Glu) + L-Glutamate + ATP <=> L-Glutamyl-tRNA(Glu) + Diphosphate + AMP (R05578, EC 6.1.1.17). Catalysed by glutamyl-tRNA synthetase: Sfla_1752.
Step 2: L-Glutamyl-tRNA(Glu) => (S)-4-Amino-5-oxopentanoate. L-Glutamyl-tRNA(Glu) + NADPH + H+ <=> (S)-4-Amino-5-oxopentanoate + tRNA(Glu) + NADP+ (R04109, EC 1.2.1.70). Catalysed by glutamyl-tRNA reductase: Sfla_3549.
Step 3: (S)-4-Amino-5-oxopentanoate => 5-Aminolevulinate. 5-Aminolevulinate <=> (S)-4-Amino-5-oxopentanoate (R02272, EC 5.4.3.8). Catalysed by glutamate-1-semialdehyde 2,1-aminomutase: Sfla_3592.
Step 4: 5-Aminolevulinate => Porphobilinogen. 2 5-Aminolevulinate <=> Porphobilinogen + 2 H2O (R00036, EC 4.2.1.24). Catalysed by porphobilinogen synthase: Sfla_3553.
Step 5: Porphobilinogen => Hydroxymethylbilane. 4 Porphobilinogen + H2O <=> Hydroxymethylbilane + 4 Ammonia (R00084, EC 2.5.1.61). Catalysed by hydroxymethylbilane synthase: Sfla_3550, Sfla_0198.
Step 6: Hydroxymethylbilane => Uroporphyrinogen III. Hydroxymethylbilane <=> Uroporphyrinogen III + H2O (R03165, EC 4.2.1.75). Catalysed by uroporphyrinogen-III synthase: Sfla_3937; uroporphyrinogen III methyltransferase / synthase: Sfla_3551.
Step 7: Uroporphyrinogen III => Coproporphyrinogen III. Uroporphyrinogen III <=> Coproporphyrinogen III + 4 CO2 (R03197, EC 4.1.1.37). Catalysed by uroporphyrinogen decarboxylase: Sfla_1213.
Step 8: Coproporphyrinogen III => Protoporphyrinogen IX. Coproporphyrinogen III + 2 S-Adenosyl-L-methionine <=> Protoporphyrinogen IX + 2 CO2 + 2 L-Methionine + 2 5'-Deoxyadenosine (R06895, EC 1.3.98.3). Catalysed by oxygen-independent coproporphyrinogen III oxidase: Sfla_0634.
Step 9: Protoporphyrinogen IX => Protoporphyrin. Protoporphyrinogen IX + 3 Oxygen <=> Protoporphyrin + 3 Hydrogen peroxide (R03222, EC 1.3.3.4). Catalysed by protoporphyrinogen/coproporphyrinogen III oxidase: Sfla_1210. Alternatively: Protoporphyrinogen IX + 3 Quinone <=> Protoporphyrin + 3 Hydroquinone (R09489, EC 1.3.5.3). Catalysed by menaquinone-dependent protoporphyrinogen oxidase: Sfla_5574.
Step 10: Protoporphyrin => Heme. Protoporphyrin + Fe2+ <=> Heme + 2 H+ (R00310, EC 4.98.1.1). Catalysed by protoporphyrin/coproporphyrin ferrochelatase: Sfla_1509.

Cobalamin biosynthesis, cobyrinate a,c-diamide => cobalamin (module M00122, complete in this genome)
Step 1: Cob(II)yrinate a,c diamide => Adenosyl cobyrinate a,c diamide. 2 ATP + 2 Cob(II)yrinate a,c diamide + [Reduced NADPH---hemoprotein reductase] <=> 2 Triphosphate + 2 Adenosyl cobyrinate a,c diamide + [Oxidized NADPH---hemoprotein reductase] (R12184, EC 2.5.1.17). Catalysed by cob(I)alamin adenosyltransferase: Sfla_1945; cob(I)alamin adenosyltransferase: Sfla_4965.
Step 2: Adenosyl cobyrinate a,c diamide => Adenosyl cobyrinate hexaamide. Adenosyl cobyrinate a,c diamide + 4 L-Glutamine + 4 ATP + 4 H2O <=> Adenosyl cobyrinate hexaamide + 4 L-Glutamate + 4 Orthophosphate + 4 ADP (R05225, EC 6.3.5.10). Catalysed by adenosylcobyric acid synthase: Sfla_4967.
Step 3: Adenosyl cobyrinate hexaamide => Adenosyl cobinamide. ATP + Adenosyl cobyrinate hexaamide + (R)-1-Aminopropan-2-ol <=> ADP + Orthophosphate + Adenosyl cobinamide (R07302, EC 6.3.1.10). Catalysed by adenosylcobinamide-phosphate synthase: Sfla_4968.
Step 4: Adenosyl cobinamide => Adenosyl cobinamide phosphate. Adenosyl cobinamide + ATP <=> Adenosyl cobinamide phosphate + ADP (R05221, EC 2.7.1.156). Catalysed by adenosylcobinamide kinase / adenosylcobinamide-phosphate guanylyltransferase: Sfla_4651. Alternatively: Adenosyl cobinamide + GTP <=> Adenosyl cobinamide phosphate + GDP (R06558, EC 2.7.1.156). Catalysed by adenosylcobinamide kinase / adenosylcobinamide-phosphate guanylyltransferase: Sfla_4651.
Alternative to steps 3-4: Adenosyl cobyrinate hexaamide => Adenosyl cobinamide phosphate. Adenosyl cobyrinate hexaamide + D-1-Aminopropan-2-ol O-phosphate + ATP <=> Adenosyl cobinamide phosphate + ADP + Orthophosphate (R06529, EC 6.3.1.10). Catalysed by adenosylcobinamide-phosphate synthase: Sfla_4968.
Step 5: Adenosyl cobinamide phosphate => Adenosine-GDP-cobinamide. Adenosyl cobinamide phosphate + GTP <=> Adenosine-GDP-cobinamide + Diphosphate (R05222, EC 2.7.7.62). Catalysed by adenosylcobinamide kinase / adenosylcobinamide-phosphate guanylyltransferase: Sfla_4651.
Step 6: New starting compound: Dimethylbenzimidazole => N1-(5-Phospho-alpha-D-ribosyl)-5,6-dimethylbenzimidazole. Nicotinate D-ribonucleotide + Dimethylbenzimidazole <=> Nicotinate + N1-(5-Phospho-alpha-D-ribosyl)-5,6-dimethylbenzimidazole + H+ (R04148, EC 2.4.2.21). Catalysed by nicotinate-nucleotide--dimethylbenzimidazole phosphoribosyltransferase: Sfla_4650, Sfla_5281.
Step 7: N1-(5-Phospho-alpha-D-ribosyl)-5,6-dimethylbenzimidazole => alpha-Ribazole. N1-(5-Phospho-alpha-D-ribosyl)-5,6-dimethylbenzimidazole + H2O <=> alpha-Ribazole + Orthophosphate (R04594, EC 3.1.3.73). Catalysed by ribonuclease H / adenosylcobalamin/alpha-ribazole phosphatase: Sfla_4525.
Step 8: Adenosine-GDP-cobinamide + alpha-Ribazole => Cobamide coenzyme. Cobamide coenzyme + GMP <=> Adenosine-GDP-cobinamide + alpha-Ribazole (R05223, EC 2.7.8.26). Catalysed by adenosylcobinamide-GDP ribazoletransferase: Sfla_4648.

Heme biosynthesis, bacteria, glutamyl-tRNA => coproporphyrin III => heme (module M00926, complete in this genome)
Step 1: L-Glutamyl-tRNA(Glu) => (S)-4-Amino-5-oxopentanoate. Reaction R04109 (Sfla_3549), as in step 2 of module M00121.
Step 2: (S)-4-Amino-5-oxopentanoate => 5-Aminolevulinate. Reaction R02272 (Sfla_3592), as in step 3 of module M00121.
Step 3: 5-Aminolevulinate => Porphobilinogen. Reaction R00036 (Sfla_3553), as in step 4 of module M00121.
Step 4: Porphobilinogen => Hydroxymethylbilane. Reaction R00084 (Sfla_3550, Sfla_0198), as in step 5 of module M00121.
Step 5: Hydroxymethylbilane => Uroporphyrinogen III. Reaction R03165 (Sfla_3937, Sfla_3551), as in step 6 of module M00121.
Step 6: Uroporphyrinogen III => Coproporphyrinogen III. Reaction R03197 (Sfla_1213), as in step 7 of module M00121.
Step 7: Coproporphyrinogen III => Coproporphyrin III. Coproporphyrinogen III + 3 Oxygen <=> Coproporphyrin III + 3 Hydrogen peroxide (R04178, EC 1.3.3.15). Catalysed by protoporphyrinogen/coproporphyrinogen III oxidase: Sfla_1210.
Step 8: Coproporphyrin III => Fe-coproporphyrin III. Fe-coproporphyrin III + 2 H+ <=> Coproporphyrin III + Fe2+ (R11329, EC 4.99.1.9). Catalysed by protoporphyrin/coproporphyrin ferrochelatase: Sfla_1509.
Step 9: Fe-coproporphyrin III => Heme. Fe-coproporphyrin III + 2 Hydrogen peroxide <=> Heme + 2 CO2 + 4 H2O (R11522, EC 1.3.98.5). Catalysed by hydrogen peroxide-dependent heme synthase: Sfla_1209.

Siroheme biosynthesis, glutamyl-tRNA => siroheme (module M00846, complete in this genome)
Step 1: L-Glutamyl-tRNA(Glu) => (S)-4-Amino-5-oxopentanoate. Reaction R04109 (Sfla_3549), as in step 2 of module M00121.
Step 2: (S)-4-Amino-5-oxopentanoate => 5-Aminolevulinate. Reaction R02272 (Sfla_3592), as in step 3 of module M00121.
Step 3: 5-Aminolevulinate => Porphobilinogen. Reaction R00036 (Sfla_3553), as in step 4 of module M00121.
Step 4: Porphobilinogen => Hydroxymethylbilane. Reaction R00084 (Sfla_3550, Sfla_0198), as in step 5 of module M00121.
Step 5: Hydroxymethylbilane => Uroporphyrinogen III. Reaction R03165 (Sfla_3937, Sfla_3551), as in step 6 of module M00121.
Step 6: Uroporphyrinogen III => Precorrin 2. 2 S-Adenosyl-L-methionine + Uroporphyrinogen III <=> 2 S-Adenosyl-L-homocysteine + Precorrin 2 (R03194, EC 2.1.1.107). Catalysed by uroporphyrin-III C-methyltransferase / precorrin-2 dehydrogenase / sirohydrochlorin ferrochelatase: Sfla_5282; uroporphyrinogen III methyltransferase / synthase: Sfla_3551.
Step 7: Precorrin 2 => Sirohydrochlorin. Precorrin 2 + NAD+ <=> Sirohydrochlorin + NADH + H+ (R03947, EC 1.3.1.76). Catalysed by uroporphyrin-III C-methyltransferase / precorrin-2 dehydrogenase / sirohydrochlorin ferrochelatase: Sfla_5282.
Step 8: Sirohydrochlorin => Siroheme. Siroheme + 2 H+ <=> Fe2+ + Sirohydrochlorin (R02864, EC 4.99.1.4). Catalysed by uroporphyrin-III C-methyltransferase / precorrin-2 dehydrogenase / sirohydrochlorin ferrochelatase: Sfla_5282.

Cobalamin biosynthesis, anaerobic, uroporphyrinogen III => sirohydrochlorin => cobyrinate a,c-diamide (module M00924, partly present)
Step 1: Uroporphyrinogen III => Precorrin 2. Reaction R03194 (Sfla_5282, Sfla_3551), as in step 6 of module M00846.
Step 2: Precorrin 2 => Sirohydrochlorin. Reaction R03947 (Sfla_5282), as in step 7 of module M00846.
Step 3: Sirohydrochlorin => Cobalt-sirohydrochlorin. Sirohydrochlorin + Cobalt ion <=> Cobalt-sirohydrochlorin + 2 H+ (R05807, EC 4.99.1.3). Catalysed by sirohydrochlorin cobaltochelatase: Sfla_4855.
Step 4: Cobalt-sirohydrochlorin => Cobalt-factor III. Cobalt-sirohydrochlorin + S-Adenosyl-L-methionine <=> Cobalt-factor III + S-Adenosyl-L-homocysteine (R05808, EC 2.1.1.151). Catalysed by precorrin-2 C20-methyltransferase / precorrin-3B C17-methyltransferase: Sfla_3031.
Step 5: Cobalt-factor III => Cobalt-precorrin 4. Reaction R11580. No gene is listed for this step.
Step 6: Cobalt-precorrin 4 => Cobalt-precorrin 5A. Cobalt-precorrin 4 + S-Adenosyl-L-methionine <=> Cobalt-precorrin 5A + S-Adenosyl-L-homocysteine (R05810, EC 2.1.1.271). Catalysed by precorrin-4/cobalt-precorrin-4 C11-methyltransferase: Sfla_3035.
Step 7: Cobalt-precorrin 5A => Cobalt-precorrin 5B. Reaction R07772. No gene is listed for this step.
Step 8: Cobalt-precorrin 5B => Cobalt-precorrin 6. Cobalt-precorrin 5B + S-Adenosyl-L-methionine <=> Cobalt-precorrin 6 + S-Adenosyl-L-homocysteine (R07773, EC 2.1.1.195). Catalysed by cobalt-precorrin-5B (C1)-methyltransferase: Sfla_3034.
Step 9: Cobalt-precorrin 6 => Cobalt-dihydro-precorrin 6. Cobalt-precorrin 6 + NADH + H+ <=> Cobalt-dihydro-precorrin 6 + NAD+ (R05812, EC 1.3.1.106). Catalysed by precorrin-6A/cobalt-precorrin-6A reductase: Sfla_3033.
Step 10: Cobalt-dihydro-precorrin 6 => Cobalt-precorrin 7. Cobalt-dihydro-precorrin 6 + S-Adenosyl-L-methionine <=> Cobalt-precorrin 7 + S-Adenosyl-L-homocysteine + CO2 (R07774, EC 2.1.1.196). Catalysed by precorrin-6B C5,15-methyltransferase / cobalt-precorrin-6B C5,C15-methyltransferase: Sfla_3036, Sfla_5280.
Step 11: Cobalt-precorrin 7 => Cobalt-precorrin 8. Cobalt-precorrin 7 + S-Adenosyl-L-methionine <=> Cobalt-precorrin 8 + S-Adenosyl-L-homocysteine (R07775, EC 2.1.1.289). Catalysed by precorrin-6B C5,15-methyltransferase / cobalt-precorrin-6B C5,C15-methyltransferase: Sfla_3036, Sfla_5280.
Step 12: Cobalt-precorrin 8 <=> Cobyrinate (R05814, EC 5.4.99.60). Catalysed by precorrin-8X/cobalt-precorrin-8 methylmutase: Sfla_3030.
Step 13: Cobyrinate => Cob(II)yrinate a,c diamide. Cobyrinate + 2 L-Glutamine + 2 ATP + 2 H2O <=> Cob(II)yrinate a,c diamide + 2 L-Glutamate + 2 ADP + 2 Orthophosphate (R05815, EC 6.3.5.11). Catalysed by cobyrinic acid a,c-diamide synthase: Sfla_4964.

Cobalamin biosynthesis, aerobic, uroporphyrinogen III => precorrin 2 => cobyrinate a,c-diamide (module M00925, partly present)
Step 1: Uroporphyrinogen III => Precorrin 2. Reaction R03194 (Sfla_5282, Sfla_3551), as in step 6 of module M00846.
Step 2: Precorrin 2 => Precorrin 3A. S-Adenosyl-L-methionine + Precorrin 2 <=> S-Adenosyl-L-homocysteine + Precorrin 3A + H+ (R03948, EC 2.1.1.130). Catalysed by precorrin-2 C20-methyltransferase / precorrin-3B C17-methyltransferase: Sfla_3031.
Step 3: Precorrin 3A => Precorrin 3B. Precorrin 3A + Oxygen + NADH + H+ <=> Precorrin 3B + NAD+ + H2O (R05217, EC 1.14.13.83). Catalysed by precorrin-3B synthase: Sfla_3029.
Step 4: Precorrin 3B => Precorrin 4. S-Adenosyl-L-methionine + Precorrin 3B <=> S-Adenosyl-L-homocysteine + Precorrin 4 (R05180, EC 2.1.1.131). Catalysed by precorrin-2 C20-methyltransferase / precorrin-3B C17-methyltransferase: Sfla_3031.
Step 5: Precorrin 4 => Precorrin 5. S-Adenosyl-L-methionine + Precorrin 4 <=> S-Adenosyl-L-homocysteine + Precorrin 5 (R05181, EC 2.1.1.133). Catalysed by precorrin-4/cobalt-precorrin-4 C11-methyltransferase: Sfla_3035.
Step 6: Precorrin 5 => Precorrin 6X. Reaction R05219. No gene is listed for this step.
Step 7: Precorrin 6X => Precorrin 6Y. Precorrin 6Y + NADP+ <=> Precorrin 6X + NADPH + H+ (R05150, EC 1.3.1.54). Catalysed by precorrin-6A/cobalt-precorrin-6A reductase: Sfla_3033.
Step 8: Precorrin 6Y => Precorrin 8X. 2 S-Adenosyl-L-methionine + Precorrin 6Y <=> 2 S-Adenosyl-L-homocysteine + Precorrin 8X + CO2 (R05149, EC 2.1.1.132). Catalysed by precorrin-6B C5,15-methyltransferase / cobalt-precorrin-6B C5,C15-methyltransferase: Sfla_3036, Sfla_5280.
Step 9: Precorrin 8X <=> Hydrogenobyrinate (R05177, EC 5.4.99.61). Catalysed by precorrin-8X/cobalt-precorrin-8 methylmutase: Sfla_3030.
Step 10: Hydrogenobyrinate => Hydrogenobyrinate a,c diamide. Hydrogenobyrinate + 2 L-Glutamine + 2 ATP + 2 H2O <=> Hydrogenobyrinate a,c diamide + 2 Orthophosphate + 2 L-Glutamate + 2 ADP (R05224, EC 6.3.5.9). Catalysed by cobyrinic acid a,c-diamide synthase: Sfla_4964.
Step 11: Hydrogenobyrinate a,c diamide => Cob(II)yrinate a,c diamide. Hydrogenobyrinate a,c diamide + Cobalt ion + ATP + H2O <=> Cob(II)yrinate a,c diamide + Orthophosphate + ADP + H+ (R05227, EC 6.6.1.2). Catalysed by cobaltochelatase CobN: Sfla_3028.

Further reactions
12,18-Didecarboxysiroheme <=> Fe-coproporphyrin III (R12001). Catalysed by Fe-coproporphyrin III synthase: Sfla_2975.
Cob(I)yrinate a,c diamide => Adenosyl cobyrinate a,c diamide. Cob(I)yrinate a,c diamide + ATP <=> Adenosyl cobyrinate a,c diamide + Triphosphate (R05220, EC 2.5.1.17). Catalysed by cob(I)alamin adenosyltransferase: Sfla_1945; cob(I)alamin adenosyltransferase: Sfla_4965.
Uroporphyrinogen I => Coproporphyrinogen I. Uroporphyrinogen I <=> Coproporphyrinogen I + 4 CO2 (R04972, EC 4.1.1.37). Catalysed by uroporphyrinogen decarboxylase: Sfla_1213.
Protoporphyrin => Magnesium protoporphyrin. ATP + Protoporphyrin + Magnesium cation + H2O <=> ADP + Orthophosphate + Magnesium protoporphyrin + 2 H+ (R03877, EC 6.6.1.1). Catalysed by magnesium chelatase subunit D: Sfla_4966.
Fe2+ => Fe3+. Oxygen + 4 Fe2+ + 4 H+ <=> 4 Fe3+ + 2 H2O (R00078, EC 1.16.3.1). Catalysed by bacterioferritin: Sfla_4703; multicopper oxidase: Sfla_4587.
Biliverdin => Bilirubin. Bilirubin + Oxidised coenzyme F420-(gamma-Glu)n <=> Biliverdin + Reduced coenzyme F420-(gamma-Glu)n (R12481, EC 1.3.98.-). Catalysed by F420H(2)-dependent biliverdin reductase: Sfla_3339.
Heme => Heme O. Heme + H2O + trans,trans-Farnesyl diphosphate <=> Heme O + Diphosphate (R07411, EC 2.5.1.141). Catalysed by heme o synthase: Sfla_4892.
Heme O => Heme A. Heme O + H2O + 2 Acceptor <=> Heme A + 2 Reduced acceptor (R07412, EC 1.17.99.9). Catalysed by heme a synthase: Sfla_4894.
Heme => Biliverdin + Fe2+. Heme + 6 Reduced ferredoxin + 3 Oxygen + 6 H+ <=> Biliverdin + Fe2+ + CO + 6 Oxidized ferredoxin + 3 H2O (R11579, EC 1.14.15.20). Catalysed by heme oxygenase (biliverdin-producing, ferredoxin): Sfla_4565.
Cob(I)alamin => Cobamide coenzyme. ATP + Cob(I)alamin <=> Triphosphate + Cobamide coenzyme (R01492, EC 2.5.1.17). Catalysed by cob(I)alamin adenosyltransferase: Sfla_1945; cob(I)alamin adenosyltransferase: Sfla_4965.
Cobinamide => Adenosyl cobinamide. ATP + Cobinamide <=> Triphosphate + Adenosyl cobinamide (R07268, EC 2.5.1.17). Catalysed by cob(I)alamin adenosyltransferase: Sfla_1945; cob(I)alamin adenosyltransferase: Sfla_4965.

Modules complete in this genome
Heme biosynthesis, plants and bacteria, glutamate => heme (M00121)
Cobalamin biosynthesis, cobyrinate a,c-diamide => cobalamin (M00122)
Siroheme biosynthesis, glutamyl-tRNA => siroheme (M00846)
Heme biosynthesis, bacteria, glutamyl-tRNA => coproporphyrin III => heme (M00926)
